Organism: Pseudoponticoccus marisrubri. Proteins placed by automatic annotation (unreviewed entries).

Sub-pathway: CoA from (R)-pantothenate
Step 1 of 5: pantothenate kinase (EC 2.7.1.33). Genes: coaX (AVJ23_19260, A0A0W7WEI0)
  (R)-pantothenate + ATP = (R)-4'-phosphopantothenate + ADP + H(+) [RHEA:16373]
Step 3 of 5: phosphopantothenoylcysteine decarboxylase (EC 4.1.1.36); phosphopantothenate--cysteine ligase (CTP) (EC 6.3.2.5). Genes: coaBC (AVJ23_02365, A0A0W7WPS3)
  N-[(R)-4-phosphopantothenoyl]-L-cysteine + H(+) = (R)-4'-phosphopantetheine + CO2 [RHEA:16793]
  (R)-4'-phosphopantothenate + L-cysteine + CTP = N-[(R)-4-phosphopantothenoyl]-L-cysteine + CMP + diphosphate + H(+) [RHEA:19397]
Step 4 of 5: pantetheine-phosphate adenylyltransferase (EC 2.7.7.3). Genes: coaD (AVJ23_04520, A0A0W7WMQ0)
  (R)-4'-phosphopantetheine + ATP + H(+) = 3'-dephospho-CoA + diphosphate [RHEA:19801]
Step 5 of 5: dephospho-CoA kinase (EC 2.7.1.24). Genes: coaE (AVJ23_16985, A0A0W7WG54)
  3'-dephospho-CoA + ATP = ADP + CoA + H(+) [RHEA:18245]

Pathway: coenzyme A biosynthesis (cofactor biosynthesis) in Pseudoponticoccus marisrubri.
